Archaella in Anaerocolumna cellulosilytica SN021

Genome GCF_014218335.1 (Clostridia); 1 of 14 orthologous groups present.

- ArlK, Pre-archaellin peptidase ArlK/FlaK/PibD, includes N-terminal A24 peptidase domain (COG6082): acsn021_RS05625 (WP_184090879.1, 132 aa), acsn021_RS20685 (WP_184094958.1, 140 aa)
Not found in this genome: ArlA (COG1681), ArlJ (COG1955), ArlH (COG2874), ArlD (COG3351), ArlC (COG3352), ArlF (COG3353), ArlG (COG3354), AbfR1 (COG3355), ArnR (COG4742), ArlX (COG6090), CheF (COG2469), EarA (COG3373), TbsP (COG6084)
